A KEGG organism pathway
Organism: Dickeya zeae (Prokaryotes > Bacteria > Enterobacteria > Dickeya)
The steps and any description are KEGG's general ones. This genome's genes are matched to them by orthology.

Reaction sequence 1
Step 1: GTP => 2,5-Diamino-6-(5-phospho-D-ribosylamino)pyrimidin-4(3H)-one. GTP + 4 H2O <=> Formate + 2,5-Diamino-6-(5-phospho-D-ribosylamino)pyrimidin-4(3H)-one + 2 Orthophosphate (R00425, EC 3.5.4.25). Catalysed by GTP cyclohydrolase II: ribA (W909_11585).
Step 2: 2,5-Diamino-6-(5-phospho-D-ribosylamino)pyrimidin-4(3H)-one => 5-Amino-6-(5'-phosphoribosylamino)uracil. 2,5-Diamino-6-(5-phospho-D-ribosylamino)pyrimidin-4(3H)-one + H2O <=> 5-Amino-6-(5'-phosphoribosylamino)uracil + Ammonia (R03459, EC 3.5.4.26). Catalysed by diaminohydroxyphosphoribosylaminopyrimidine deaminase / 5-amino-6-(5-phosphoribosylamino)uracil reductase: ribD (W909_15230).
Step 3: 5-Amino-6-(5'-phosphoribosylamino)uracil => 5-Amino-6-(5'-phospho-D-ribitylamino)uracil. 5-Amino-6-(5'-phospho-D-ribitylamino)uracil + NADP+ <=> 5-Amino-6-(5'-phosphoribosylamino)uracil + NADPH + H+ (R03458, EC 1.1.1.193). Catalysed by diaminohydroxyphosphoribosylaminopyrimidine deaminase / 5-amino-6-(5-phosphoribosylamino)uracil reductase: ribD.
Step 4: 5-Amino-6-(5'-phospho-D-ribitylamino)uracil => 5-Amino-6-(1-D-ribitylamino)uracil. 5-Amino-6-(5'-phospho-D-ribitylamino)uracil + H2O <=> 5-Amino-6-(1-D-ribitylamino)uracil + Orthophosphate (R07280, EC 3.1.3.104). Catalysed by FMN hydrolase / 5-amino-6-(5-phospho-D-ribitylamino)uracil phosphatase: W909_18830.
Step 5: New starting compound: D-Ribulose 5-phosphate => L-3,4-Dihydroxybutan-2-one 4-phosphate. D-Ribulose 5-phosphate <=> L-3,4-Dihydroxybutan-2-one 4-phosphate + Formate (R07281, EC 4.1.99.12). Catalysed by 3,4-dihydroxy 2-butanone 4-phosphate synthase: ribB (W909_04025).
Step 6: 5-Amino-6-(1-D-ribitylamino)uracil + L-3,4-Dihydroxybutan-2-one 4-phosphate => 6,7-Dimethyl-8-(D-ribityl)lumazine. 5-Amino-6-(1-D-ribitylamino)uracil + L-3,4-Dihydroxybutan-2-one 4-phosphate <=> 6,7-Dimethyl-8-(D-ribityl)lumazine + 2 H2O + Orthophosphate (R04457, EC 2.5.1.78). Catalysed by 6,7-dimethyl-8-ribityllumazine synthase: ribH (W909_15225).
Step 7: 6,7-Dimethyl-8-(D-ribityl)lumazine => Riboflavin. 2 6,7-Dimethyl-8-(D-ribityl)lumazine <=> Riboflavin + 5-Amino-6-(1-D-ribitylamino)uracil (R00066, EC 2.5.1.9). Catalysed by riboflavin synthase: W909_11685.
Step 8: Riboflavin => FMN. ATP + Riboflavin <=> ADP + FMN (R00549, EC 2.7.1.26). Catalysed by riboflavin kinase / FMN adenylyltransferase: W909_17235.
Step 9: FMN => FAD. ATP + FMN <=> Diphosphate + FAD (R00161, EC 2.7.7.2). Catalysed by riboflavin kinase / FMN adenylyltransferase: W909_17235.

Further reactions
  FMN => Riboflavin. FMN + H2O <=> Riboflavin + Orthophosphate (R00548, EC 3.1.3.102, 3.1.3.2). Catalysed by 4-phytase / acid phosphatase: W909_19900; FMN hydrolase / 5-amino-6-(5-phospho-D-ribitylamino)uracil phosphatase: W909_18830.
  Riboflavin => Reduced riboflavin. Reduced riboflavin + NADP+ <=> Riboflavin + NADPH + H+ (R05707, EC 1.5.1.41). Catalysed by NAD(P)H-flavin reductase: fre (W909_00975).
  FMN => Reduced FMN. Reduced FMN + NAD+ <=> FMN + NADH + H+ (R05705, EC 1.5.1.39, 1.5.1.41). Catalysed by NAD(P)H-flavin reductase: fre; FMN reductase [NAD(P)H]: W909_01750.
  Dimethylallyl phosphate + Reduced FMN => Prenylated FMNH2. Dimethylallyl phosphate + Reduced FMN <=> Prenylated FMNH2 + Orthophosphate (R11225, EC 2.5.1.129). Catalysed by flavin prenyltransferase: W909_13505.
  FMN => Reduced FMN. Reduced FMN + NADP+ <=> FMN + NADPH + H+ (R05706, EC 1.5.1.38, 1.5.1.39). Catalysed by FMN reductase: W909_11830; FMN reductase [NAD(P)H]: W909_01750.
  Riboflavin => Reduced riboflavin. Reduced riboflavin + NAD+ <=> Riboflavin + NADH + H+ (R09750, EC 1.5.1.41). Catalysed by NAD(P)H-flavin reductase: fre.
  Dimethylallyl diphosphate => Dimethylallyl phosphate. Dimethylallyl diphosphate + H2O <=> Dimethylallyl phosphate + Orthophosphate (R12896, EC 3.6.1.-). Catalysed by ADP-ribose diphosphatase: nudF (W909_01685); phosphatase NudJ: W909_10370.
  Prenol => Dimethylallyl phosphate. Prenol + ATP <=> Dimethylallyl phosphate + ADP (R12897, EC 2.7.1.-). Catalysed by hydroxyethylthiazole kinase: W909_14460.

Compounds on the reference map, across all species
FAD; GTP; FMN; D-Ribulose 5-phosphate; Dimethylallyl diphosphate; Riboflavin; Ribitol; Reduced riboflavin; 5-Amino-6-(5'-phosphoribosylamino)uracil; 2,5-Diamino-6-(5-phospho-D-ribosylamino)pyrimidin-4(3H)-one; FADH2; Prenol; Lumichrome; Reduced FMN; Dimethylbenzimidazole; 6,7-Dimethyl-8-(D-ribityl)lumazine; 5-Amino-6-(5'-phospho-D-ribitylamino)uracil; 5-Amino-6-(1-D-ribitylamino)uracil; 7-Hydroxy-6-methyl-8-ribityllumazine; L-3,4-Dihydroxybutan-2-one 4-phosphate; 2-Amino-5-formylamino-6-(5-phospho-D-ribosylamino)pyrimidin-4(3H)-one; 2,5-Diamino-6-(5-phospho-D-ribitylamino)pyrimidin-4(3H)-one; Dimethylallyl phosphate; Prenylated FMNH2

Name of this pathway: Riboflavin metabolism - Dickeya zeae
KEGG pathway dzc00740
Class: Metabolism > Metabolism of cofactors and vitamins

Modules complete in this genome
  Riboflavin biosynthesis, plants and bacteria, GTP => riboflavin/FMN/FAD (M00125)

Related pathways
  Pentose phosphate pathway; Pentose and glucuronate interconversions; Purine metabolism; Porphyrin metabolism; Terpenoid backbone biosynthesis
